Pathway: O-Antigen repeat unit biosynthesis - Paenibacillus chitinolyticus
KEGG pathway pchi00542
Organism: Paenibacillus chitinolyticus (Prokaryotes > Bacteria > Bacilli > Paenibacillus)
Projected from a reference pathway through KEGG orthologs, so not all of it need apply to this organism.
Class: Metabolism > Glycan biosynthesis and metabolism

O-antigen is a repetitive glycan polymer synthesized as the most variable part in the lipopolysaccharide (LPS) biosynthesis (map00541). Structural diversity of O-antigen repeat units results from genetic diversity as summarized here for completely sequenced Escherichia coli genomes, many of which are for pathogenic strains.

Genes
  PC41400_02585: undecaprenyl/decaprenyl-phosphate alpha-N-acetylglucosaminyl 1-phosphate transferase [K02851; EC 2.7.8.33, 2.7.8.35]
